A KEGG organism pathway
Organism: Allofrancisella inopinata (Prokaryotes > Bacteria > other Gammaproteobacteria > Allofrancisella)
Genes are placed on KEGG's reference pathway by orthology. The organism may not use every step.

[Reactions]
- (Z)-But-2-ene-1,2,3-tricarboxylate <=> (2S,3R)-3-Hydroxybutane-1,2,3-tricarboxylate. (2S,3R)-3-Hydroxybutane-1,2,3-tricarboxylate <=> (Z)-But-2-ene-1,2,3-tricarboxylate + H2O (R04425, EC 4.2.1.99). Catalysed by aconitate hydratase A / 2-methylisocitrate dehydratase: acnA (E4K63_01075).
- Propanoyl-CoA <=> Propionyladenylate. Propionyladenylate + CoA <=> AMP + Propanoyl-CoA (R00926, EC 6.2.1.1). Catalysed by acetyl-CoA synthetase: acs (E4K63_04850).
- Propionyladenylate <=> Propanoate. ATP + Propanoate <=> Diphosphate + Propionyladenylate (R01354, EC 6.2.1.1). Catalysed by acetyl-CoA synthetase: acs.
- Propanoyl phosphate <=> Propanoyl-CoA. Propanoyl-CoA + Orthophosphate <=> Propanoyl phosphate + CoA (R00921, EC 2.3.1.8). Catalysed by phosphate acetyltransferase: E4K63_07505.
- Enzyme N6-(dihydrolipoyl)lysine => Enzyme N6-(lipoyl)lysine. Enzyme N6-(dihydrolipoyl)lysine + NAD+ <=> Enzyme N6-(lipoyl)lysine + NADH + H+ (R07618, EC 1.8.1.4). Catalysed by dihydrolipoyl dehydrogenase: lpdA (E4K63_06415).
- Propanoate <=> Propanoyl phosphate. ATP + Propanoate <=> ADP + Propanoyl phosphate (R01353, EC 2.7.2.1). Catalysed by acetate kinase: E4K63_07500.
- Acetyl-CoA => Malonyl-CoA. ATP + Acetyl-CoA + HCO3- <=> ADP + Orthophosphate + Malonyl-CoA (R00742, EC 6.4.1.2). Catalysed by acetyl-CoA carboxylase, biotin carboxylase subunit: accC (E4K63_02560); acetyl-CoA carboxylase carboxyl transferase subunit alpha: E4K63_06715; acetyl-CoA carboxylase carboxyl transferase subunit beta: E4K63_07015; acetyl-CoA carboxylase biotin carboxyl carrier protein: E4K63_02565.
- Succinate <=> Succinyl-CoA. ATP + Succinate + CoA <=> ADP + Orthophosphate + Succinyl-CoA (R00405, EC 6.2.1.5). Catalysed by succinyl-CoA synthetase alpha subunit: sucD (E4K63_02645); succinyl-CoA synthetase beta subunit: sucC (E4K63_02650).

The pathway described above: Propanoate metabolism - Allofrancisella inopinata
KEGG pathway aii00640
Class: Metabolism > Carbohydrate metabolism
